Organism: Schleiferia thermophila. Proteins placed by automatic annotation (unreviewed entries).

Sub-pathway: (R)-pantoate from 3-methyl-2-oxobutanoate
Step 1 of 2: 3-methyl-2-oxobutanoate hydroxymethyltransferase (EC 2.1.2.11). Genes: panB (DES35_10467, A0A369A1K2)
  (6R)-5,10-methylene-5,6,7,8-tetrahydrofolate + 3-methyl-2-oxobutanoate + H2O = 2-dehydropantoate + (6S)-5,6,7,8-tetrahydrofolate [RHEA:11824]

Sub-pathway: beta-alanine from L-aspartate
Step 1 of 1: aspartate 1-decarboxylase (EC 4.1.1.11). Genes: panD (DES35_102301, A0A369A3S2)
  L-aspartate + H(+) = beta-alanine + CO2 [RHEA:19497]

Sub-pathway: (R)-pantothenate from (R)-pantoate and beta-alanine
Step 1 of 1: pantoate--beta-alanine ligase (AMP-forming) (EC 6.3.2.1). Genes: panC (DES35_102300, A0A369A8U3)
  (R)-pantoate + beta-alanine + ATP = (R)-pantothenate + AMP + diphosphate + H(+) [RHEA:10912]

Pathway: (R)-pantothenate biosynthesis (cofactor biosynthesis) in Schleiferia thermophila.
